Organism: Trematosphaeria pertusa. Proteins placed by automatic annotation (unreviewed entries).

Member: triose-phosphate isomerase (EC 5.3.1.1). Genes: BU26DRAFT_160582 (A0A6A6HXF1), BU26DRAFT_252057 (A0A6A6IQ05)
  D-glyceraldehyde 3-phosphate = dihydroxyacetone phosphate [RHEA:18585]
Member: phosphoenolpyruvate carboxykinase (ATP) (EC 4.1.1.49). Genes: BU26DRAFT_523332 (A0A6A6I150)
  oxaloacetate + ATP = phosphoenolpyruvate + ADP + CO2 [RHEA:18617]
Member: pyruvate carboxylase (EC 6.4.1.1). Genes: BU26DRAFT_466872 (A0A6A6HWY7)
  hydrogencarbonate + pyruvate + ATP = oxaloacetate + ADP + phosphate + H(+) [RHEA:20844]

Pathway: gluconeogenesis (carbohydrate biosynthesis) in Trematosphaeria pertusa.
